# Flagellar assembly - Caldicellulosiruptor kronotskyensis
KEGG pathway ckn02040
Organism: Caldicellulosiruptor kronotskyensis (Prokaryotes > Bacteria > other Bacillota > Caldicellulosiruptor)
Projected from a reference pathway through KEGG orthologs, so not all of it need apply to this organism.
Class: Cellular Processes > Cell motility

Genes
- Calkro_0461: flagellar hook-basal body complex subunit FliE [K02408]
- Calkro_0462: flagellar M-ring protein FliF [K02409]
- Calkro_0463: flagellar motor switch protein FliG [K02410]
- Calkro_0464: H+-transporting two-sector ATPase, E subunit [K02411]
- Calkro_0465: ATPase, FliI/YscN family [K02412; EC 7.4.2.8]
- Calkro_0466: flagellar export protein FliJ [K02413]
- Calkro_0468: Flagellar hook-length control protein-like, C-terminal domain [K02414]
- Calkro_0473: flagellar basal body-associated protein FliL [K02415]
- Calkro_0474: flagellar motor switch protein FliM [K02416]
- Calkro_0475: CheC, inhibitor of MCP methylation / FliN fusion protein [K02417]
- Calkro_0477: hypothetical protein [K02418]
- Calkro_0478: flagellar biosynthetic protein FliP [K02419]
- Calkro_0479: flagellar biosynthetic protein FliQ [K02420]
- Calkro_0480: flagellar biosynthetic protein FliR [K02421]
- Calkro_0482: flagellar biosynthesis protein FlhA [K02400]
- Calkro_0481: flagellar biosynthetic protein FlhB [K02401]
- Calkro_0459: flagellar basal-body rod protein FlgB [K02387]
- Calkro_0460: flagellar basal-body rod protein FlgC [K02388]
- Calkro_0469: flagellar hook capping protein [K02389]
- Calkro_0471: fagellar hook-basal body protein [K02390]
- Calkro_0213: fagellar hook-basal body protein [K02391]
- Calkro_0214: flagellar basal-body rod protein FlgG [K02392]
- Calkro_0215: Flagellar protein FlgJ-like protein [K02395]
- Calkro_1039: flagellar hook-associated protein FlgK [K02396]
- Calkro_1040: flagellar hook-associated protein 3 [K02397]
- Calkro_1051: flagellin domain protein [K02406]
- Calkro_1072: flagellar hook-associated 2 domain-containing protein [K02407]
- Calkro_1073: flagellar protein FliS [K02422]
- Calkro_1622: MotA/TolQ/ExbB proton channel [K02556]
- Calkro_1621: OmpA/MotB domain protein [K02557]
- Calkro_1037: Anti-sigma-28 factor FlgM family protein [K02398]
- Calkro_1917: RNA polymerase, sigma 70 subunit, RpoD subfamily [K03086]
- Calkro_0491: RNA polymerase, sigma 28 subunit, FliA/WhiG [K02405]
